Aspergillus acidus v1 (Aspfo1)
==============================

Carbohydrate-active enzymes of this genome, by CAZy family (JGI protein ids).
Taxonomy ID: 929029
Lineage: cellular organisms; Eukaryota; Opisthokonta; Fungi; Dikarya; Ascomycota; saccharomyceta; Pezizomycotina; leotiomyceta; Eurotiomycetes; Eurotiomycetidae; Eurotiales; Aspergillaceae; Aspergillus
PMID: 28196534
Glycoside Hydrolases (GH) in 256 proteins; GlycosylTransferases (GT) in 126 proteins; Polysaccharide Lyases (PL) in 11 proteins; Carbohydrate Esterases (CE) in 19 proteins; Auxiliary Activitys (AA) in 62 proteins; Carbohydrate-Binding Modules (CBM) in 50 proteins

GH1 (2): 143162; 44968
GH2 (6): 145865; 706640; 200677; 121388; 214079; 202611
GH3 (16): 64713; 61401; 703889; 322267; 34607; 217882; 50749; 153379; 197969; 35322; 147103; 126754; 628411; 41464; 134132; 39402
GH5 (7): 50130; 140648; 130535; 380894; 41564; 134921; 127559
GH5+CBM1 (2): 133732; 42994
GH6 (1): 58939
GH7 (1): 35976
GH7+CBM1 (1): 204675
GH10 (2): 369160; 43469
GH11 (4): 122170; 46908; 147624; 43302
GH12 (4): 196306; 202443; 50775; 48451
GH13 (9): 46581; 65031; 204832; 50405; 132450; 64457; 181564; 210425; 84630
GH13+CBM20 (1): 57045
GH13+GH133 (1): 56045
GH13+GT5 (5): 211729; 45624; 211136; 201635; 207429
GH15 (1): 172731
GH15+CBM20 (1): 64112
GH16 (12): 126917; 30604; 94863; 38683; 61169; 133806; 127820; 72893; 129018; 121676; 719985; 146800
GH17 (5): 45921; 221803; 124577; 130741; 211928
GH18 (13): 212352; 371269; 126901; 70442; 75702; 56104; 694631; 185331; 210924; 36588; 64198; 60254; 121506
GH18+CBM18+GH18 (1): 476846
GH20 (3): 49915; 40266; 36898
GH26 (1): 46602
GH27 (2): 42362; 56395
GH27+CBM13 (1): 391272
GH27+CBMnc (1): 34608
GH28 (19): 204913; 78219; 30570; 136710; 212085; 39118; 135215; 131842; 210797; 50512; 49462; 80970; 174518; 56560; 209056; 147282; 42230; 145506; 64444
GH29 (1): 30842
GH30 (1): 58763
GH31 (7): 127654; 206472; 178504; 214212; 49529; 144247; 143652
GH32 (3): 37716; 61532; 34247
GH33 (1): 46947
GH35 (5): 58429; 201905; 139391; 52412; 153025
GH36 (2): 159863; 49701
GH37 (1): 55801
GH38 (1): 181843
GH43 (8): 136217; 49781; 125080; 191067; 32983; 38733; 29023; 42415
GH43+CBM35 (1): 199512
GH43+CBM91 (1): 120925
GH43+CBMnc (1): 43708
GH47 (6): 172206; 56617; 204756; 387303; 584373; 35537
GH51 (4): 84880; 122254; 49746; 130428
GH53 (2): 221637; 49559
GH54+CBM42 (1): 136387
GH55 (3): 129345; 40541; 504660
GH55+CBM50 (1): 64833
GH62 (1): 43468
GH63 (1): 135920
GH65+CBMnc (1): 202587
GH67 (1): 34917
GH71 (5): 135765; 199390; 44454; 144146; 63556
GH71+CBM24+CBM24+CBM24 (3): 717862; 205074; 199327
GH72 (3): 30281; 217258; 144673
GH72+CBM43 (4): 49734; 57466; 133847; 338813
GH74+CBM1 (1): 28532
GH75 (2): 186360; 196283
GH76 (10): 134059; 58753; 38874; 62455; 191032; 56013; 715860; 62820; 52678; 37695
GH78 (7): 296759; 33477; 45534; 202200; 172071; 40472; 47667
GH79 (3): 62316; 192108; 127288
GH81 (1): 40135
GH88 (1): 56393
GH92 (5): 200280; 129584; 46280; 129756; 48639
GH93 (1): 208928
GH95 (2): 46293; 207366
GH105 (2): 48741; 48467
GH114 (2): 127121; 129898
GH125 (1): 206585
GH128 (2): 133369; 212214
GH131 (1): 130630
GH132 (2): 40701; 59289
GH135 (2): 42335; 142719
GH135+GH135 (1): 137010
GH142 (1): 43396
GHnc (8): 31853; 65510; 37812; 201738; 140937; 130526; 140250; 290567
GT1 (11): 68814; 52734; 60492; 41125; 163348; 121923; 65241; 197051; 39503; 160752; 63157
GT2 (17): 129879; 34507; 67339; 50631; 50791; 120903; 196467; 68120; 39217; 179398; 372055; 207054; 144304; 62135; 205816; 27564; 51232
GT3 (1): 204276
GT4 (9): 55751; 194125; 191772; 48822; 204199; 182579; 39419; 82543; 193328
GT8 (5): 41810; 42729; 49918; 295825; 203846
GT15 (3): 58029; 139264; 35218
GT20 (6): 57611; 48377; 65154; 147286; 317691; 317683
GT21 (1): 179036
GT22 (4): 59282; 64586; 59843; 150707
GT24 (1): 153369
GT31 (3): 62012; 582849; 249754
GT32 (12): 205883; 203067; 209281; 135308; 141527; 168666; 53071; 212605; 87654; 47749; 65827; 43459
GT33 (1): 146013
GT34 (2): 59968; 33563
GT35 (1): 205545
GT39 (3): 142072; 57525; 45760
GT41 (1): 28322
GT48 (1): 37599
GT50 (1): 145561
GT57 (2): 126824; 187006
GT58 (1): 62892
GT59 (1): 201613
GT62 (3): 142266; 131410; 61114
GT66 (1): 206766
GT69 (6): 42027; 42120; 147647; 132512; 49062; 132651
GT71 (4): 209190; 207963; 45329; 46883
GT76 (2): 217209; 45198
GT90 (3): 121855; 123085; 193868
GTnc (15): 122579; 146792; 415524; 206635; 198209; 48019; 137952; 63340; 86062; 156916; 128732; 83705; 48495; 47719; 121089
PL1 (7): 153760; 145075; 157778; 83992; 48650; 135769; 213320
PL4 (2): 138568; 173896
PL27 (1): 48298
PL42 (1): 208835
CE1 (1): 34018
CE4 (2): 70558; 205845
CE5 (4): 66149; 168323; 200095; 208879
CE8 (3): 45593; 142568; 215818
CE9 (1): 45689
CE12 (2): 45560; 49836
CE16 (2): 63578; 51656
CEnc (2): 38862; 720596
AA1 (13): 67787; 71210; 192761; 122242; 85876; 716058; 130847; 30762; 39523; 128156; 34067; 157236; 50562
AA2 (2): 44405; 59838
AA3 (31): 62405; 163638; 73076; 51957; 181872; 47579; 133219; 191233; 63108; 136058; 200666; 284402; 52859; 77819; 61277; 120389; 46011; 41426; 222819; 44952; 34368; 210711; 205740; 697912; 58070; 132082; 147758; 123711; 212893; 56522; 124532
AA4 (1): 59435
AA6 (1): 39901
AA7 (2): 50735; 204902
AA8+AA3 (1): 144787
AA9 (3): 540800; 131549; 47586
AA9+CBM1 (3): 207691; 46878; 48439
AA11 (2): 99088; 207846
AA16 (1): 204747
AAnc (1): 77955
CBM1+GH6 (1): 51995
CBM14 (1): 46640
CBM18+CBM18+GH18 (1): 33743
CBM18+CBM18+GH18+CBM50 (1): 392263
CBM18+CE4+CBM18 (1): 65525
CBM18+GH16 (2): 124237; 35837
CBM21 (1): 201791
CBM48 (1): 33736
CBM48+GH13 (1): 48630
CBM50 (1): 592351
CBM50+CBM50 (4): 356923; 41446; 203300; 57253
CBM50+CBM50+CBM18+GH18 (2): 41444; 214558
CBM50+CBM50+CBM50 (1): 135867
CBM50+CBM50+CBM50+CBM50 (1): 32530
CBM50+GH18 (1): 59876
CBM63 (1): 332405
CBM87+CE18 (1): 129453